Organism: Pseudocercospora fuligena. Proteins placed by automatic annotation (unreviewed entries).

Sub-pathway: chorismate from D-erythrose 4-phosphate and phosphoenolpyruvate
Step 1 of 7: 3-deoxy-7-phosphoheptulonate synthase (EC 2.5.1.54). Genes: HII31_08494 (A0A8H6RFU5)
  D-erythrose 4-phosphate + phosphoenolpyruvate + H2O = 7-phospho-2-dehydro-3-deoxy-D-arabino-heptonate + phosphate [RHEA:14717]
Step 6 of 7: 3-phosphoshikimate 1-carboxyvinyltransferase (EC 2.5.1.19); 3-dehydroquinate synthase (EC 4.2.3.4); 3-dehydroquinate dehydratase (EC 4.2.1.10); shikimate dehydrogenase (NADP(+)) (EC 1.1.1.25); shikimate kinase (EC 2.7.1.71). Genes: HII31_10226 (A0A8H6VHS1)
  3-phosphoshikimate + phosphoenolpyruvate = 5-O-(1-carboxyvinyl)-3-phosphoshikimate + phosphate [RHEA:21256]
  7-phospho-2-dehydro-3-deoxy-D-arabino-heptonate = 3-dehydroquinate + phosphate [RHEA:21968]
  3-dehydroquinate = 3-dehydroshikimate + H2O [RHEA:21096]
  shikimate + NADP(+) = 3-dehydroshikimate + NADPH + H(+) [RHEA:17737]
  shikimate + ATP = 3-phosphoshikimate + ADP + H(+) [RHEA:13121]
Step 7 of 7: chorismate synthase (EC 4.2.3.5). Genes: HII31_09272 (A0A8H6RF90)
  5-O-(1-carboxyvinyl)-3-phosphoshikimate = chorismate + phosphate [RHEA:21020]

Pathway: chorismate biosynthesis (metabolic intermediate biosynthesis) in Pseudocercospora fuligena.
